Organism: Rhodospirillum rubrum ATCC 11170, genome GCF_000013085.1 (Alphaproteobacteria); 10 of 11 orthologous groups of one pathway present.

- PrsA, Phosphoribosylpyrophosphate synthetase (COG0462; EC 2.7.6.1): RRU_RS03360 (WP_011388403.1, 310 aa)
- HisG, ATP phosphoribosyltransferase (COG0040; EC 2.4.2.17): RRU_RS14315 (WP_011390582.1, 227 aa)
- HisI2, Phosphoribosyl-ATP pyrophosphohydrolase (COG0140; EC 3.6.1.31): RRU_RS18560 (WP_011391340.1, 117 aa)
- HisI1, Phosphoribosyl-AMP cyclohydrolase (COG0139; EC 3.5.4.19): RRU_RS08360 (WP_011389302.1, 143 aa)
- HisA, Phosphoribosylformimino-5-aminoimidazole carboxamide ribonucleotide (ProFAR) isomerase (COG0106; EC 5.3.1.16): RRU_RS18570 (WP_011391342.1, 241 aa)
- HisF, Imidazole glycerol-phosphate, synthase subunit (COG0107; EC 4.3.2.10): RRU_RS18565 (WP_011391341.1, 252 aa)
- HisH, Imidazole glycerol-phosphate synthase, glutamine amidotransferase subunit (COG0118; EC 4.3.2.10): RRU_RS18575 (WP_011391343.1, 214 aa)
- HisB2, Imidazole glycerol-phosphate dehydratase (COG0131; EC 4.2.1.19): RRU_RS18580 (WP_011391344.1, 199 aa)
- HisB1/GmhB, Histidinol phosphatase, HAD superfamily (COG0241; EC 3.1.3.15): RRU_RS18415 (WP_011391311.1, 193 aa)
- HisD, Histidinol dehydrogenase (COG0141; EC 1.1.1.23): RRU_RS14310 (WP_011390581.1, 434 aa)
Not found in this genome: HIS2 (COG1387)

Pathway or system: Histidine biosynthesis.
